Organism: Zea mays
Source: MapMan bin assignment (MapMan store resource 537)

Ribokinase (1):
LOC100283183

MapMan bin: Carbohydrate metabolism > ribose metabolism
Identifier: 3.8
Parent bin: Carbohydrate metabolism
Child terms with annotated genes: Carbohydrate metabolism > ribose metabolism > ribokinase (1)
